Ribosome 50S subunit in Gelria Kuro-4

Genome GCF_019668485.1 (Clostridia); 33 of 33 orthologous groups present.

- RplA, Ribosomal protein L1 (COG0081): K5554_RS00025 (WP_221039134.1, 234 aa)
- RplB, Ribosomal protein L2 (COG0090): K5554_RS05310 (WP_221040099.1, 275 aa)
- RplC, Ribosomal protein L3 (COG0087): K5554_RS05295 (WP_221040096.1, 206 aa)
- RplD, Ribosomal protein L4 (COG0088): K5554_RS05300 (WP_221040097.1, 207 aa)
- RplE, Ribosomal protein L5 (COG0094): K5554_RS05355 (WP_221040108.1, 179 aa)
- RplF, Ribosomal protein L6P/L9E (COG0097): K5554_RS05370 (WP_221040111.1, 181 aa)
- RplI, Ribosomal protein L9 (COG0359): K5554_RS03270 (WP_221039719.1, 150 aa)
- RplJ, Ribosomal protein L10 (COG0244): K5554_RS00020 (WP_221039133.1, 175 aa)
- RplK, Ribosomal protein L11 (COG0080): K5554_RS00030 (WP_221039135.1, 141 aa)
- RplL, Ribosomal protein L7/L12 (COG0222): K5554_RS00015 (WP_221039132.1, 127 aa)
- RplM, Ribosomal protein L13 (COG0102): K5554_RS05470 (WP_221040130.1, 142 aa)
- RplN, Ribosomal protein L14 (COG0093): K5554_RS05345 (WP_221040106.1, 122 aa)
- RplO, Ribosomal protein L15 (COG0200): K5554_RS05390 (WP_221040115.1, 147 aa)
- RplP, Ribosomal protein L16/L10AE (COG0197): K5554_RS05330 (WP_221040103.1, 144 aa)
- RplQ, Ribosomal protein L17 (COG0203): K5554_RS05445 (WP_221040125.1, 112 aa)
- RplR, Ribosomal protein L18 (COG0256): K5554_RS05375 (WP_221040112.1, 122 aa)
- RplS, Ribosomal protein L19 (COG0335): K5554_RS07920 (WP_221037973.1, 114 aa)
- RplT, Ribosomal protein L20 (COG0292): K5554_RS10360 (WP_221038403.1, 120 aa)
- RplU, Ribosomal protein L21 (COG0261): K5554_RS06730 (WP_221040377.1, 105 aa)
- RplV, Ribosomal protein L22 (COG0091): K5554_RS05320 (WP_221040101.1, 110 aa)
- RplW, Ribosomal protein L23 (COG0089): K5554_RS05305 (WP_221040098.1, 94 aa)
- RplX, Ribosomal protein L24 (COG0198): K5554_RS05350 (WP_221040107.1, 108 aa)
- RplY, Ribosomal protein L25 (general stress protein Ctc) (COG1825): K5554_RS01445 (WP_221039403.1, 213 aa)
- RpmA, Ribosomal protein L27 (COG0211): K5554_RS06740 (WP_221040379.1, 96 aa)
- RpmB, Ribosomal protein L28 (COG0227): K5554_RS07720 (WP_221037934.1, 63 aa)
- RpmC, Ribosomal protein L29 (COG0255): K5554_RS05335 (WP_221040104.1, 67 aa)
- RpmD, Ribosomal protein L30/L7E (COG1841): K5554_RS05385 (WP_221040114.1, 60 aa)
- RpmE, Ribosomal protein L31 (COG0254): K5554_RS04310 (WP_221039913.1, 66 aa)
- RpmF, Ribosomal protein L32 (COG0333): K5554_RS07820 (WP_221037953.1, 61 aa)
- RpmG, Ribosomal protein L33 (COG0267): K5554_RS00045 (WP_221039138.1, 49 aa)
- RpmH, Ribosomal protein L34 (COG0230): K5554_RS02730 (WP_221040498.1, 44 aa)
- RpmI, Ribosomal protein L35 (COG0291): K5554_RS10365 (WP_221038404.1, 65 aa)
- RpmJ, Ribosomal protein L36 (COG0257): K5554_RS05420 (WP_178252557.1, 37 aa)
